Coenzyme metabolism > iron-sulfur cluster assembly machinery > plastidial SUF system > transfer phase > scaffold protein (HCF101)
Oryza brachyantha, MapMan bin assignment (PLAZA 5.0)

Identifier: 7.11.1.2.3
Parent bin: Coenzyme metabolism > iron-sulfur cluster assembly machinery > plastidial SUF system > transfer phase

Genes assigned to this bin (1):
- LOC102718420 (fe-S cluster assembly factor HCF101, chloroplastic)
